7,8-dihydroneopterin triphosphate biosynthesis in Camelimonas lactis

Class: Cofactor biosynthesis. Proteins placed by automatic annotation (unreviewed entries).

Sub-pathway: 7,8-dihydroneopterin triphosphate from GTP
Step 1 of 1: GTP cyclohydrolase I (EC 3.5.4.16). Genes: folE (EV666_1198, A0A4R2GL66)
  GTP + H2O = 7,8-dihydroneopterin 3'-triphosphate + formate + H(+) [RHEA:17473]
